One subsystem of EMBL GEMs Deinococcus apachensis DSM 19763, a genome-scale metabolic model of Deinococcus apachensis DSM 19763: 3 reactions and 4 genes.
The model file names no subsystems; reactions are grouped by the subsystem or pathway that their identifiers have in BiGG, VMH, KEGG or MetaCyc, so a group may be only a fragment of its pathway.

1. FMN reductase  NADPH dependent
   FMN + H+ + NADPH → NADP+ + Flavin mononucleotide reduced  (cytosol)
   Genes: WP_019585899.1

2. Menaquinol oxidase  71 protons
   2 H+ [cytosol] + 0.5 O2 [cytosol] + Menaquinol 7 [cytosol] → H2O [cytosol] + 2 H+ [extracellular space] + Menaquinone 7 [cytosol]
   Genes: WP_019588268.1 and WP_019588269.1

3. NADH dehydrogenase  Menaquinone 7  no proton
   H+ + NADH + Menaquinone 7 → NAD+ + Menaquinol 7  (cytosol)
   Genes: WP_019587517.1

Genes: WP_019588268.1, WP_019588269.1, WP_019585899.1, WP_019587517.1

Subsystem: Membrane bioenergetics